A KEGG organism pathway
Organism: Providencia manganoxydans (Prokaryotes > Bacteria > Enterobacteria > Providencia)
Projected from a reference pathway through KEGG orthologs, so not all of it need apply to this organism.

Reactions:
- Succinate + Quinone => Fumarate + Hydroquinone. Quinone + Succinate <=> Hydroquinone + Fumarate (R02164, EC 1.3.5.1). Catalysed by succinate dehydrogenase flavoprotein subunit: sdhA (JI723_15175); succinate dehydrogenase iron-sulfur subunit: JI723_15170; succinate dehydrogenase cytochrome b subunit: sdhC (JI723_15185); succinate dehydrogenase membrane anchor subunit: sdhD (JI723_15180); succinate dehydrogenase flavoprotein subunit: frdA (JI723_16955); succinate dehydrogenase iron-sulfur subunit: JI723_16960; succinate dehydrogenase subunit C: frdC (JI723_16965); succinate dehydrogenase subunit D: frdD (JI723_16970).
- Ubiquinone + NADH + H+ => Ubiquinol + NAD+. Ubiquinone + NADH + H+ + 4 H+ <=> Ubiquinol + NAD+ + 4 H+ (R11945, EC 7.1.1.2). Catalysed by NADH-quinone oxidoreductase subunit A: JI723_08055; NADH-quinone oxidoreductase subunit B: JI723_08060; NADH-quinone oxidoreductase subunit E: nuoE (JI723_08070); NADH-quinone oxidoreductase subunit F: nuoF (JI723_08075); NADH-quinone oxidoreductase subunit G: nuoG (JI723_08080); NADH-quinone oxidoreductase subunit H: nuoH (JI723_08085); NADH-quinone oxidoreductase subunit I: nuoI (JI723_08090); NADH-quinone oxidoreductase subunit J: nuoJ (JI723_08095); NADH-quinone oxidoreductase subunit K: nuoK (JI723_08100); NADH-quinone oxidoreductase subunit L: nuoL (JI723_08105); NADH-quinone oxidoreductase subunit M: nuoM (JI723_08110); NADH-quinone oxidoreductase subunit N: nuoN (JI723_08115); NADH-quinone oxidoreductase subunit C/D: nuoC (JI723_08065).

Other genes on the map:
- JI723_08855: NAD(P)/FAD-dependent oxidoreductase [K03885; EC 1.6.5.9]
- cyoE (JI723_03940): protoheme IX farnesyltransferase [K02257; EC 2.5.1.141]
- JI723_03945: cytochrome o ubiquinol oxidase subunit IV [K02300]
- JI723_03950: cytochrome o ubiquinol oxidase subunit III [K02299]
- cyoB (JI723_03955): cytochrome o ubiquinol oxidase subunit I [K02298; EC 7.1.1.3]
- cyoA (JI723_03960): cytochrome o ubiquinol oxidase subunit II [K02297; EC 7.1.1.3]
- JI723_11290: cytochrome ubiquinol oxidase subunit I [K00425; EC 7.1.1.7]
- cydA (JI723_15145): cytochrome ubiquinol oxidase subunit I [K00425; EC 7.1.1.7]
- cydB (JI723_11295): cytochrome d ubiquinol oxidase subunit II [K00426; EC 7.1.1.7]
- cydB (JI723_15140): cytochrome d ubiquinol oxidase subunit II [K00426; EC 7.1.1.7]
- cydX (JI723_15135): cytochrome bd-I oxidase subunit CydX [K00424; EC 7.1.1.7]
- atpA (JI723_00195): F0F1 ATP synthase subunit alpha [K02111; EC 7.1.2.2, 7.2.2.1]
- atpD (JI723_00185): F0F1 ATP synthase subunit beta [K02112; EC 7.1.2.2, 7.2.2.1]
- atpG (JI723_00190): F0F1 ATP synthase subunit gamma [K02115]
- atpH (JI723_00200): F0F1 ATP synthase subunit delta [K02113]
- atpC (JI723_00180): F0F1 ATP synthase subunit epsilon [K02114]
- atpB (JI723_00215): F0F1 ATP synthase subunit A [K02108]
- atpF (JI723_00205): F0F1 ATP synthase subunit B [K02109]
- atpE (JI723_00210): F0F1 ATP synthase subunit C [K02110]
- ppa (JI723_18245): inorganic diphosphatase [K01507; EC 3.6.1.1]
- ppk1 (JI723_09170): polyphosphate kinase 1 [K00937; EC 2.7.4.1]

Compounds on the reference map, across all species:
H2O; ATP; NAD+; NADH; Oxygen; ADP; Orthophosphate; Diphosphate; Succinate; H+; Fumarate; Triphosphate

The pathway described above: Oxidative phosphorylation - Providencia manganoxydans
KEGG pathway pmag00190
Class: Metabolism > Energy metabolism

Modules complete in this genome:
- Fumarate reductase, prokaryotes (M00150)
- Cytochrome bd ubiquinol oxidase (M00153)
- NADH:quinone oxidoreductase, prokaryotes (M00144)
- Succinate dehydrogenase, prokaryotes (M00149)
- Cytochrome o ubiquinol oxidase (M00417)
- F-type ATPase, prokaryotes and chloroplasts (M00157)
